Pathway: Two-component system - Microbacter sp. GSS18
KEGG pathway mica02020
Organism: Microbacter sp. GSS18 (Prokaryotes > Bacteria > Bacteroidota > Microbacter)
The steps and any description are KEGG's general ones. This genome's genes are matched to them by orthology.
Class: Environmental Information Processing > Signal transduction

Interactions and regulation (reference wiring, genes placed by orthology):
* Key: -> activation, -| inhibition, => induced expression, =| repressed expression, --- binding, -+- dissociation, ..> indirect effect, -/- lost interaction, ... state change.
* Orthophosphate is linked to P0L94_01555 [senX3] (relation type not given)
* P0L94_01555 [senX3] -> P0L94_01560 [regX3] (phosphorylation)
* P0L94_01560 [regX3] => P0L94_01480 [pstS]; P0L94_01555 [senX3]
* CO is linked to P0L94_15705 [devS] (relation type not given)
* P0L94_15705 [devS] -> P0L94_15700 [devR] (phosphorylation)
* Nitric oxide is linked to P0L94_15705 [devS] (relation type not given)
* mtrB -> mtrA (phosphorylation)
* mtrA => dnaA

Genes:
* P0L94_01555: ATP-binding protein [K07768; EC 2.7.13.3]
* P0L94_01560: response regulator transcription factor [K07776]
* P0L94_01480: phosphate ABC transporter substrate-binding protein PstS [K02040]
* P0L94_05790: COX15/CtaA family protein [K02259; EC 1.17.99.9]
* P0L94_03140: trypsin-like peptidase domain-containing protein [K08372; EC 3.4.21.-]
* mtrB (P0L94_08765): MtrAB system histidine kinase MtrB [K07654; EC 2.7.13.3]
* mtrA (P0L94_08770): MtrAB system response regulator MtrA [K07670]
* dnaA (P0L94_14180): chromosomal replication initiator protein DnaA [K02313]
* P0L94_01425: metal ABC transporter substrate-binding protein [K11601]
* P0L94_01430: metal ABC transporter ATP-binding protein [K11603; EC 7.2.2.5]
* P0L94_01435: metal ABC transporter permease [K11602]
* P0L94_15040: M15 family metallopeptidase [K07260; EC 3.4.17.14]
* P0L94_05575: CoA ester lyase [K01644; EC 4.1.3.34]
* P0L94_15705: GAF domain-containing protein [K07682; EC 2.7.13.3]
* P0L94_15700: response regulator transcription factor [K07695]
* P0L94_03280: hypothetical protein [K02651]
* P0L94_01325: ATPase, T2SS/T4P/T4SS family [K02283; EC 7.4.2.8]
* P0L94_03265: ATPase, T2SS/T4P/T4SS family [K02283; EC 7.4.2.8]
* P0L94_01330: type II secretion system F family protein [K12510]
* P0L94_03270: type II secretion system F family protein [K12510]
* P0L94_03275: type II secretion system F family protein [K12511]
* P0L94_00385: glutamine synthetase family protein [K01915; EC 6.3.1.2]
* P0L94_04770: glutamine synthetase family protein [K01915; EC 6.3.1.2]
* glnA (P0L94_04780): type I glutamate--ammonia ligase [K01915; EC 6.3.1.2]
* P0L94_03505: acetyl-CoA C-acetyltransferase [K00626; EC 2.3.1.9]
* P0L94_16580: acetyl-CoA C-acetyltransferase [K00626; EC 2.3.1.9]
* P0L94_18120: DctP family TRAP transporter solute-binding subunit [K11688]
* P0L94_18105: TRAP transporter small permease subunit [K11689]
* P0L94_18110: TRAP transporter large permease [K11690]
* P0L94_00340: cytochrome ubiquinol oxidase subunit I [K00425; EC 7.1.1.7]
* cydB (P0L94_00335): cytochrome d ubiquinol oxidase subunit II [K00426; EC 7.1.1.7]
* P0L94_10300: hypothetical protein [K25307; EC 3.1.3.48]
* P0L94_13765: low molecular weight phosphotyrosine protein phosphatase [K25307; EC 3.1.3.48]
* P0L94_15645: hypothetical protein [K25307; EC 3.1.3.48]
